Ubiquinone and other terpenoid-quinone biosynthesis in Haemophilus parainfluenzae HK2019
Subsystem of AGORA2 Haemophilus parainfluenzae HK2019, a genome-scale metabolic model of Haemophilus parainfluenzae HK2019, version 2.01. It holds 21 reactions and 10 genes.
Reactions are grouped by the subsystem they have in other AGORA2 strains.

reaction | equation | compartment | EC | gene rule | PMID
AMMQLT8: S-adenosylmethione:2-demthylmenaquinole methyltransferase (menaquinone 8) | 2-Demethylmenaquinol 8 + S-Adenosyl-L-methionine => S-Adenosyl-L-homocysteine + H+ + Menaquinol 8 | cytoplasm | 2.1.1.163 | - | -
PHYQS: 2-heptaprenyl-1,4-naphthoquinone methyltransferase (EC 2.1.1.163) | S-Adenosyl-L-methionine + Demethylphylloquinone <=> S-Adenosyl-L-homocysteine + H+ + phylloquinone | cytoplasm | 2.1.1.- | HMPREF1119_RS02885 | -
CHRPL: Chorismate pyruvate lyase | chorismate => 4-hydroxybenzoate + Pyruvate | cytoplasm | 4.1.3.40 | - | -
HBZOPT: Hydroxybenzoate octaprenyltransferase | 4-hydroxybenzoate + all-trans-Octaprenyl diphosphate => 3-Octaprenyl-4-hydroxybenzoate + Diphosphate | cytoplasm | 2.5.1.39 | - | -
OPHBDC: Octaprenyl-hydroxybenzoate decarboxylase | 3-Octaprenyl-4-hydroxybenzoate + H+ => 2-Octaprenylphenol + CO2 | cytoplasm | 4.1.1.- | - | -
OPHHX3: 2-Octaprenylphenol hydroxylase (anaerobic) | 2-Octaprenylphenol + 2 ATP + 3 H2O + NAD+ => 2-Octaprenyl-6-hydroxyphenol + 2 ADP + 3 H+ + NADH + 2 phosphate | cytoplasm | - | - | -
OHPHM: 2-octaprenyl-6-hydroxyphenol methylase | 2-Octaprenyl-6-hydroxyphenol + S-Adenosyl-L-methionine => 2-Octaprenyl-6-methoxyphenol + S-Adenosyl-L-homocysteine + H+ | cytoplasm | 2.1.1.222, 2.1.1.64 | - | -
OMPHHX3: 2-octaprenyl-6-methoxyphenol hydroxylase (anaerobic) | 2-Octaprenyl-6-methoxyphenol + 2 ATP + 3 H2O + NAD+ => 2-Octaprenyl-6-methoxy-1,4-benzoquinol + 2 ADP + 3 H+ + NADH + 2 phosphate | cytoplasm | 1.14.13.- | - | -
OMBZLM: 2-Octaprenyl-6-methoxy-benzoquinol methylase | 2-Octaprenyl-6-methoxy-1,4-benzoquinol + S-Adenosyl-L-methionine => 2-Octaprenyl-3-methyl-6-methoxy- 1,4-benzoquinol + S-Adenosyl-L-homocysteine + H+ | cytoplasm | 2.1.1.201 | - | -
OMMBLHX3: 2-Octaprenyl-3-methyl-6-methoxy-1,4-benzoquinol hydroxylase (anaerobic) | 2-Octaprenyl-3-methyl-6-methoxy- 1,4-benzoquinol + 2 ATP + 3 H2O + NAD+ => 2-Octaprenyl-3-methyl-5-hydroxy-6-methoxy-1,4-benzoquinol + 2 ADP + 3 H+ + NADH + 2 phosphate | cytoplasm | 1.14.13.- | - | -
DMQMT: 3-Dimethylubiquinonol 3-methyltransferase | 2-Octaprenyl-3-methyl-5-hydroxy-6-methoxy-1,4-benzoquinol + S-Adenosyl-L-methionine => S-Adenosyl-L-homocysteine + H+ + Ubiquinol-8 | cytoplasm | 2.1.1.64 | - | -
ICHORS: isochorismate synthase | chorismate <=> Isochorismate | cytoplasm | 5.4.99.6 | 1095746.3.1836.peg | -
SEPHCHS: 2-succinyl-5-enolpyruvyl-6-hydroxy-3-cyclohexene-1-carboxylic-acid synthase | 2-Oxoglutarate + H+ + Isochorismate => 2-Succinyl-5-enolpyruvyl-6-hydroxy-3-cyclohexene-1-carboxylate + CO2 | cytoplasm | 2.2.1.9 | 1095746.3.1837.peg | -
SHCHCS3: 2-succinyl-6-hydroxy-2,4-cyclohexadiene-1-carboxylate synthase | 2-Succinyl-5-enolpyruvyl-6-hydroxy-3-cyclohexene-1-carboxylate => 2-Succinyl-6-hydroxy-2,4-cyclohexadiene-1-carboxylate + Pyruvate | cytoplasm | 4.2.99.20 | 1095746.3.1838.peg | -
SUCBZS: O-succinylbenzoate-CoA synthase | 2-Succinyl-6-hydroxy-2,4-cyclohexadiene-1-carboxylate => H2O + o-Succinylbenzoate | cytoplasm | 4.2.1.- | 1095746.3.1082.peg | -
SUCBZL: o-succinylbenzoate-CoA ligase | ATP + CoA + o-Succinylbenzoate => AMP + Diphosphate + O-Succinylbenzoyl-CoA | cytoplasm | 6.2.1.26 | 1095746.3.724.peg | -
DHNAS: 1,4-dihydroxy-2-naphthoyl-CoA synthase | H+ + O-Succinylbenzoyl-CoA => 1,4-Dihydroxy-2-naphthoyl-CoA + H2O | cytoplasm | - | HMPREF1119_RS04560 | -
NCOAH: 1,4-dihydroxy-2-naphthoyl-CoA hydrolase | 1,4-Dihydroxy-2-naphthoyl-CoA + H2O => CoA + 1,4-Dihydroxy-2-naphthoate + H+ | cytoplasm | - | 1095746.3.1358.peg | -
DHNAOT: 1,4-dihydroxy-2-naphthoate octaprenyltransferase | 1,4-Dihydroxy-2-naphthoate + all-trans-Octaprenyl diphosphate => 2-Demethylmenaquinone 8 + CO2 + H+ + Diphosphate | cytoplasm | - | 1095746.3.1105.peg | -
AMMQT8: S-adenosylmethione:2-demthylmenaquinone methyltransferase (menaquinone 8) | 2-Demethylmenaquinone 8 + S-Adenosyl-L-methionine => S-Adenosyl-L-homocysteine + H+ + Menaquinone 8 | cytoplasm | - | HMPREF1119_RS02885 | -
NPHS: naphthoate synthase | O-Succinylbenzoyl-CoA => CoA + 1,4-Dihydroxy-2-naphthoate | cytoplasm | 4.1.3.36 | 1095746.3.1081.peg | -

Genes: HMPREF1119_RS02885, 1095746.3.1105.peg, HMPREF1119_RS04560, 1095746.3.1836.peg, 1095746.3.1358.peg, 1095746.3.1081.peg, 1095746.3.1837.peg, 1095746.3.1838.peg, 1095746.3.724.peg, 1095746.3.1082.peg